Oxidoreductases: acting on the CH-OH group of donors (EC 1.1) in the metabolic network rhea_CHLTE of Chlorobaculum tepidum (strain ATCC 49652 / DSM 12025 / NBRC 103806 / TLS) (Chlorobium tepidum)

- histidinol dehydrogenase: L-histidine + 2 NADH + 3 H(+) <=> L-histidinol + 2 NAD(+) + H2O [generic compartment 1]. Genes: CT0546. EC 1.1.1.23
- shikimate dehydrogenase (NADP(+)): NADP(+) + shikimate <=> NADPH + H(+) + 3-dehydroshikimate [generic compartment 1]. Genes: CT1809. EC 1.1.1.25
- 3-isopropylmalate dehydrogenase: NADH + CO2 + 4-methyl-2-oxopentanoate <=> NAD(+) + (2R,3S)-3-isopropylmalate [generic compartment 1]. Genes: CT0615. EC 1.1.1.85
- ketol-acid reductoisomerase (NADP(+)): (2R,3R)-2,3-dihydroxy-3-methylpentanoate + NADP(+) <=> NADPH + H(+) + (S)-2-ethyl-2-hydroxy-3-oxobutanoate [generic compartment 1]. Genes: CT0616. EC 1.1.1.86
- 1-deoxy-D-xylulose-5-phosphate reductoisomerase: NADP(+) + 2-C-methyl-D-erythritol 4-phosphate <=> NADPH + H(+) + 1-deoxy-D-xylulose 5-phosphate [generic compartment 1]. Genes: CT0125. EC 1.1.1.267
- ketol-acid reductoisomerase (NADP(+)): (2S)-2-acetolactate + NADPH + H(+) <=> NADP(+) + (2R)-2,3-dihydroxy-3-methylbutanoate [generic compartment 1]. Genes: CT0616. EC 1.1.1.86
- IMP dehydrogenase: IMP + NAD(+) + H2O <=> XMP + NADH + H(+) [generic compartment 1]. Genes: CT1293. EC 1.1.1.205
- (S)-malate dehydrogenase (NAD(+), oxaloacetate-forming): NADH + H(+) + oxaloacetate <=> (S)-malate + NAD(+) [generic compartment 1]. Genes: CT1507. EC 1.1.1.37
- sepiapterin reductase (L-threo-7,8-dihydrobiopterin forming): L-sepiapterin + NADPH + H(+) <=> NADP(+) + L-threo-7,8-dihydrobiopterin [generic compartment 1]. Genes: CT0609. EC 1.1.1.325
- sepiapterin reductase (L-threo-7,8-dihydrobiopterin forming): L-threo-tetrahydrobiopterin + 2 NADP(+) <=> 2 NADPH + 2 H(+) + 6-pyruvoyl-5,6,7,8-tetrahydropterin [generic compartment 1]. Genes: CT0609. EC 1.1.1.325
- glycerol-3-phosphate dehydrogenase [NAD(P)(+)]: NADH + H(+) + dihydroxyacetone phosphate <=> NAD(+) + sn-glycerol 3-phosphate [generic compartment 1]. Genes: CT0092. EC 1.1.1.94
- glycerol-3-phosphate dehydrogenase [NAD(P)(+)]: NADP(+) + sn-glycerol 3-phosphate <=> NADPH + H(+) + dihydroxyacetone phosphate [generic compartment 1]. Genes: CT0092. EC 1.1.1.94
